Organism: Durio zibethinus
Source: MapMan bin assignment (PLAZA 5.0)

Genes assigned to this bin (17):
Duzib084G0998 Duzib106G0637 Duzib114G0460 Duzib150G0173 Duzib150G0697 Duzib150G1227 Duzib168G1442 Duzib168G2048 Duzib168G2175 Duzib168G2241 Duzib170G0852 Duzib187G0282 Duzib192G0930 Duzib205G0975 Duzib205G1282 Duzib235G0240 Duzib235G0551

MapMan bin: Protein modification > phosphorylation > protein serine/threonine phosphatase superfamily > PPM/PP2C Mn/Mg-dependent phosphatase families > clade A phosphatase
Identifier: 18.4.25.2.1
Parent bin: Protein modification > phosphorylation > protein serine/threonine phosphatase superfamily > PPM/PP2C Mn/Mg-dependent phosphatase families
